Pathway: Pinene, camphor and geraniol degradation - Aestuarium zhoushanense
KEGG pathway rbz00907
Organism: Aestuarium zhoushanense (Prokaryotes > Bacteria > Alphaproteobacteria > Aestuarium)
Projected from a reference pathway through KEGG orthologs, so not all of it need apply to this organism.
Class: Metabolism > Metabolism of terpenoids and polyketides

Reactions:
3-Hydroxy-3-(4-methylpent-3-en-1-yl)glutaryl-CoA => 7-Methyl-3-oxo-6-octenoyl-CoA. 3-Hydroxy-3-(4-methylpent-3-en-1-yl)glutaryl-CoA <=> 7-Methyl-3-oxo-6-octenoyl-CoA + Acetate (R08090, EC 4.1.3.4). Catalysed by hydroxymethylglutaryl-CoA lyase: B9057_08865.
(2E)-5-Methylhexa-2,4-dienoyl-CoA => 3-Hydroxy-5-methylhex-4-enoyl-CoA. (2E)-5-Methylhexa-2,4-dienoyl-CoA + H2O <=> 3-Hydroxy-5-methylhex-4-enoyl-CoA (R08093, EC 4.2.1.17). Catalysed by 3-hydroxyacyl-CoA dehydrogenase / enoyl-CoA hydratase / 3-hydroxybutyryl-CoA epimerase: B9057_09450.
3-Hydroxy-5-methylhex-4-enoyl-CoA => 5-Methyl-3-oxo-4-hexenoyl-CoA. 3-Hydroxy-5-methylhex-4-enoyl-CoA + NAD+ <=> 5-Methyl-3-oxo-4-hexenoyl-CoA + NADH + H+ (R08094, EC 1.1.1.35). Catalysed by 3-hydroxyacyl-CoA dehydrogenase / enoyl-CoA hydratase / 3-hydroxybutyryl-CoA epimerase: B9057_09450.
cis-2-Methyl-5-isopropylhexa-2,5-dienoyl-CoA => 3-Hydroxy-2,6-dimethyl-5-methylene-heptanoyl-CoA. cis-2-Methyl-5-isopropylhexa-2,5-dienoyl-CoA + H2O <=> 3-Hydroxy-2,6-dimethyl-5-methylene-heptanoyl-CoA (R06411, EC 4.2.1.17). Catalysed by 3-hydroxyacyl-CoA dehydrogenase / enoyl-CoA hydratase / 3-hydroxybutyryl-CoA epimerase: B9057_09450.
trans-2-Methyl-5-isopropylhexa-2,5-dienoyl-CoA => 3-Hydroxy-2,6-dimethyl-5-methylene-heptanoyl-CoA. trans-2-Methyl-5-isopropylhexa-2,5-dienoyl-CoA + H2O <=> 3-Hydroxy-2,6-dimethyl-5-methylene-heptanoyl-CoA (R06412, EC 4.2.1.17). Catalysed by 3-hydroxyacyl-CoA dehydrogenase / enoyl-CoA hydratase / 3-hydroxybutyryl-CoA epimerase: B9057_09450.
